Organism: Micromonospora echinaurantiaca. Proteins placed by automatic annotation (unreviewed entries).

Sub-pathway: (R)-pantoate from 3-methyl-2-oxobutanoate
Step 1 of 2: 3-methyl-2-oxobutanoate hydroxymethyltransferase (EC 2.1.2.11). Genes: panB (GA0070609_0910, A0A1C5H3L2)
  (6R)-5,10-methylene-5,6,7,8-tetrahydrofolate + 3-methyl-2-oxobutanoate + H2O = 2-dehydropantoate + (6S)-5,6,7,8-tetrahydrofolate [RHEA:11824]
Step 2 of 2: 2-dehydropantoate 2-reductase (EC 1.1.1.169). Genes: GA0070609_1534 (A0A1C5HFF8)
  (R)-pantoate + NADP(+) = 2-dehydropantoate + NADPH + H(+) [RHEA:16233]

Sub-pathway: beta-alanine from L-aspartate
Step 1 of 1: aspartate 1-decarboxylase (EC 4.1.1.11). Genes: panD (GA0070609_5492, A0A1C5K5B6)
  L-aspartate + H(+) = beta-alanine + CO2 [RHEA:19497]

Sub-pathway: (R)-pantothenate from (R)-pantoate and beta-alanine
Step 1 of 1: pantoate--beta-alanine ligase (AMP-forming) (EC 6.3.2.1). Genes: panC (GA0070609_5493, A0A1C5K5G9)
  (R)-pantoate + beta-alanine + ATP = (R)-pantothenate + AMP + diphosphate + H(+) [RHEA:10912]

Pathway: (R)-pantothenate biosynthesis (cofactor biosynthesis) in Micromonospora echinaurantiaca.
